L-arginine biosynthesis in Thiorhodococcus mannitoliphagus

Class: Amino-acid biosynthesis. Proteins placed by automatic annotation (unreviewed entries).

Sub-pathway: N(2)-acetyl-L-ornithine from L-glutamate
Step 1 of 4: amino-acid N-acetyltransferase (EC 2.3.1.1). Genes: argA (G3480_17075, A0A6P1DZ36)
  L-glutamate + acetyl-CoA = N-acetyl-L-glutamate + CoA + H(+) [RHEA:24292]
Step 1 of 4: amino-acid N-acetyltransferase (EC 2.3.1.1); glutamate N-acetyltransferase (EC 2.3.1.35). Genes: argJ (G3480_00860, A0A6P1DNW1)
  L-glutamate + acetyl-CoA = N-acetyl-L-glutamate + CoA + H(+) [RHEA:24292]
  N(2)-acetyl-L-ornithine + L-glutamate = N-acetyl-L-glutamate + L-ornithine [RHEA:15349]
Step 2 of 4: acetylglutamate kinase (EC 2.7.2.8). Genes: argB (G3480_00565, A0A6P1DSZ6)
  N-acetyl-L-glutamate + ATP = N-acetyl-L-glutamyl 5-phosphate + ADP [RHEA:14629]
Step 3 of 4: N-acetyl-gamma-glutamyl-phosphate reductase (EC 1.2.1.38). Genes: argC (G3480_12860, A0A6P1DVG9)
  N-acetyl-L-glutamate 5-semialdehyde + phosphate + NADP(+) = N-acetyl-L-glutamyl 5-phosphate + NADPH + H(+) [RHEA:21588]
Step 4 of 4: acetylornithine transaminase (EC 2.6.1.11). Genes: argD (G3480_03210, A0A6P1DP53)
  N(2)-acetyl-L-ornithine + 2-oxoglutarate = N-acetyl-L-glutamate 5-semialdehyde + L-glutamate [RHEA:18049]

Sub-pathway: carbamoyl phosphate from bicarbonate
Step 1 of 1: carbamoyl-phosphate synthase (glutamine-hydrolyzing) (EC 6.3.5.5). Genes: carA (G3480_20385, A0A6P1E3M7)
  hydrogencarbonate + L-glutamine + 2 ATP + H2O = carbamoyl phosphate + L-glutamate + 2 ADP + phosphate + 2 H(+) [RHEA:18633]
  L-glutamine + H2O = L-glutamate + NH4(+) [RHEA:15889]
Step 1 of 1: carbamoyl-phosphate synthase (glutamine-hydrolyzing) (EC 6.3.5.5); carbamoyl-phosphate synthase (ammonia) (EC 6.3.4.16). Genes: carB (G3480_20380, A0A6P1E022)
  hydrogencarbonate + L-glutamine + 2 ATP + H2O = carbamoyl phosphate + L-glutamate + 2 ADP + phosphate + 2 H(+) [RHEA:18633]
  hydrogencarbonate + NH4(+) + 2 ATP = carbamoyl phosphate + 2 ADP + phosphate + 2 H(+) [RHEA:18029]

Sub-pathway: L-arginine from L-ornithine and carbamoyl phosphate
Step 2 of 3: argininosuccinate synthase (EC 6.3.4.5). Genes: argG (G3480_03070, A0A6P1DTE3)
  L-citrulline + L-aspartate + ATP = 2-(N(omega)-L-arginino)succinate + AMP + diphosphate + H(+) [RHEA:10932]
Step 3 of 3: argininosuccinate lyase (EC 4.3.2.1). Genes: argH (G3480_18890, A0A6P1E002)
  2-(N(omega)-L-arginino)succinate = fumarate + L-arginine [RHEA:24020]
